Thiamine diphosphate biosynthesis in Plenodomus tracheiphilus IPT5

Class: Cofactor biosynthesis. Proteins placed by automatic annotation (unreviewed entries).

Sub-pathway: thiamine diphosphate from thiamine
Step 1 of 1: thiamine diphosphokinase (EC 2.7.6.2). Genes: T440DRAFT_471717 (A0A6A7ATL1)
  thiamine + ATP = thiamine diphosphate + AMP + H(+) [RHEA:11576]

Sub-pathway: thiamine phosphate from 4-amino-2-methyl-5-diphosphomethylpyrimidine and 4-methyl-5-(2-phosphoethyl)-thiazole
Step 1 of 1: thiamine phosphate synthase (EC 2.5.1.3); hydroxyethylthiazole kinase (EC 2.7.1.50). Genes: T440DRAFT_300627 (A0A6A7ANM6)
  2-[(2R,5Z)-2-carboxy-4-methylthiazol-5(2H)-ylidene]ethyl phosphate + 4-amino-2-methyl-5-(diphosphooxymethyl)pyrimidine + 2 H(+) = thiamine phosphate + CO2 + diphosphate [RHEA:47844]
  2-(2-carboxy-4-methylthiazol-5-yl)ethyl phosphate + 4-amino-2-methyl-5-(diphosphooxymethyl)pyrimidine + 2 H(+) = thiamine phosphate + CO2 + diphosphate [RHEA:47848]
  4-methyl-5-(2-phosphooxyethyl)-thiazole + 4-amino-2-methyl-5-(diphosphooxymethyl)pyrimidine + H(+) = thiamine phosphate + diphosphate [RHEA:22328]
  5-(2-hydroxyethyl)-4-methylthiazole + ATP = 4-methyl-5-(2-phosphooxyethyl)-thiazole + ADP + H(+) [RHEA:24212]

Not placed at a step:
Member. Genes: T440DRAFT_493102 (A0A6A7ARB3)
  N(6)-(pyridoxal phosphate)-L-lysyl-[4-amino-5-hydroxymethyl-2-methylpyrimidine phosphate synthase] + L-histidyl-[4-amino-5-hydroxymethyl-2-methylpyrimidine phosphate synthase] + 2 Fe(3+) + 4 H2O = L-lysyl-[4-amino-5-hydroxymethyl-2-methylpyrimidine phosphate synthase] + (2S)-2-amino-5-hydroxy-4-oxopentanoyl-[4-amino-5-hydroxymethyl-2-methylpyrimidine phosphate synthase] + 4-amino-2-methyl-5-(phosphooxymethyl)pyrimidine + 3-oxopropanoate + 2 Fe(2+) + 2 H(+) [RHEA:65756]
